EMBL GEMs Pseudonocardia thermophila DSM 43832: Glycolysis
Organism: Pseudonocardia thermophila DSM 43832
3 reactions and 2 genes.
The model file names no subsystems; reactions are grouped by the subsystem or pathway that their identifiers have in BiGG, VMH, KEGG or MetaCyc, so a group may be only a fragment of its pathway.

1. Dehydrogluconokinase (2DHGLCK), EC 2.7.1.13
   ATP + 2 H+ + 2-Dehydro-D-gluconate → ADP + 6-Phospho-2-dehydro-D-gluconate  (cytosol)
   Genes: WP_084754196.1

2. Phosphogluconate 2 dehydrogenase (PGLCNDH), EC 1.1.1.43
   NADPH + 6-Phospho-2-dehydro-D-gluconate ⇌ 6-Phospho-D-gluconate + 2 H+ + NADP+  (cytosol)
   Genes: WP_073455098.1

3. GADktpp, EC 1.1.99.3
   FAD [cytosol] + D-Gluconate [periplasm] ⇌ FADH2 [cytosol] + 2-Dehydro-D-gluconate [periplasm]